# Drug metabolism - cytochrome P450 - Frankliniella occidentalis (western flower thrips)
KEGG pathway foc00982
Organism: Frankliniella occidentalis (western flower thrips) (Eukaryotes > Animals > Insects > other Insecta)
Genes are placed on KEGG's reference pathway by orthology. The organism may not use every step.
Class: Metabolism > Xenobiotics biodegradation and metabolism

Reactions:
- Morphine (BAN) => Morphine-3-glucuronide. Morphine + UDP-glucuronate <=> Morphine-3-glucuronide + UDP (R08262, EC 2.4.1.17). Catalysed by glucuronosyltransferase: 113204515, 113216677.
- Morphine (BAN) => Morphine-6-glucuronide. Morphine + UDP-glucuronate <=> Morphine-6-glucuronide + UDP (R08263, EC 2.4.1.17). Catalysed by glucuronosyltransferase: 113204515, 113216677.
- Codeine (USP) => Codeine-6-glucuronide. UDP-glucuronate + Codeine <=> UDP + Codeine-6-glucuronide (R08261, EC 2.4.1.17). Catalysed by glucuronosyltransferase: 113204515, 113216677.
- Aldophosphamide => 4-Glutathionyl cyclophosphamide. Aldophosphamide + Glutathione <=> 4-Glutathionyl cyclophosphamide + H2O (R08280, EC 2.5.1.18). Catalysed by glutathione S-transferase: 113201793, 113202469, 113202715, 113203762, 113204177, 113207114, 113208306, 113208577, 113209697, 113209698, 113209699, 113209890, 113210588, 113210589, 113212181; prostaglandin-H2 D-isomerase / glutathione transferase: 113203382, 113204811, 113208988, 113209542, 113212664, 113213052.
- Aldophosphamide => Alcophosphamide. Aldophosphamide + NADH + H+ <=> Alcophosphamide + NAD+ (R08281, EC 1.1.1.1). Catalysed by S-(hydroxymethyl)glutathione dehydrogenase / alcohol dehydrogenase: 113211723, 113211724.
- Aldophosphamide => Carboxyphosphamide. Aldophosphamide + NAD+ + H2O <=> Carboxyphosphamide + NADH + H+ (R08282, EC 1.2.1.5). Catalysed by aldehyde dehydrogenase (NAD(P)+): Aldh-III (113213548).
- Aldophosphamide => Carboxyphosphamide. Aldophosphamide + NADP+ + H2O <=> Carboxyphosphamide + NADPH + H+ (R08283, EC 1.2.1.5). Catalysed by aldehyde dehydrogenase (NAD(P)+): Aldh-III.
- 2-Phenyl-1,3-propanediol monocarbamate => 3-Carbamoyl-2-phenylpropionaldehyde. 2-Phenyl-1,3-propanediol monocarbamate + NAD+ <=> 3-Carbamoyl-2-phenylpropionaldehyde + NADH + H+ (R08306, EC 1.1.1.1). Catalysed by S-(hydroxymethyl)glutathione dehydrogenase / alcohol dehydrogenase: 113211723, 113211724.
- 3-Carbamoyl-2-phenylpropionaldehyde => 3-Carbamoyl-2-phenylpropionic acid. 3-Carbamoyl-2-phenylpropionaldehyde + NAD+ + H2O <=> 3-Carbamoyl-2-phenylpropionic acid + NADH + H+ (R08307, EC 1.2.1.5). Catalysed by aldehyde dehydrogenase (NAD(P)+): Aldh-III.
- 4-Hydroxy-5-phenyltetrahydro-1,3-oxazin-2-one => 5-Phenyl-1,3-oxazinane-2,4-dione. 4-Hydroxy-5-phenyltetrahydro-1,3-oxazin-2-one + NAD+ <=> 5-Phenyl-1,3-oxazinane-2,4-dione + NADH + H+ (R08310, EC 1.1.1.1). Catalysed by S-(hydroxymethyl)glutathione dehydrogenase / alcohol dehydrogenase: 113211723, 113211724.
